# AOX1
Organism: Homo sapiens
Evidence: text mining, prediction, high-throughput screens or automatic expansion of pathway diagrams; not curated as such by hand
Identifier: Q06278
Protein name: Aldehyde oxidase

Text-mined or predicted regulation:
- NFE2L2 (Nuclear factor erythroid 2-related factor 2) induces transcription of AOX1 [ExTRI; PMID 22705828]
- SP3 (Transcription factor Sp3) induces transcription of AOX1 [GEREDB, RegNetwork, TRED, DoRothEA confidence D; PMID 10975464]
- Transcription factors without a cited paper, each regulates transcription of AOX1: CTCF, E2F1, ESR1, FOXA1, HNF4A, TFAP2C [PAZAR, DoRothEA confidence D]; SOX11 [ReMap, DoRothEA confidence D]; SP1 [RegNetwork, TRED, DoRothEA confidence D]